Glycerophospholipid metabolism in Nostocoides jenkinsii Ben 74

Class: Membrane lipid metabolism. Proteins placed by automatic annotation (unreviewed entries).

Member: glycerol-3-phosphate dehydrogenase [NAD(P)(+)] (EC 1.1.1.94); glycerol-3-phosphate dehydrogenase (NAD(+)) (EC 1.1.1.8). Genes: gpsA (BN13_1050007, A0A077M2Y5), gpsA (BN13_290002, A0A077M8V7)
  sn-glycerol 3-phosphate + NAD(+) = dihydroxyacetone phosphate + NADH + H(+) [RHEA:11092]
  sn-glycerol 3-phosphate + NADP(+) = dihydroxyacetone phosphate + NADPH + H(+) [RHEA:11096]
